Organism: Setaria viridis
Source: MapMan bin assignment (PLAZA 5.0)

Genes assigned to this bin (1):
- LOC117845074 (uncharacterized LOC117845074)

MapMan bin: Cell cycle organisation > DNA replication > initiation > CDC45-recruitment factor (MCM10)
Identifier: 13.2.2.3
Parent bin: Cell cycle organisation > DNA replication > initiation
